Aggrephagy

Organism: Mus musculus
Source: Reactome R-MMU-9646399; GO: aggrephagy (GO:0035973)

Inferred computationally, by protein orthology, from the curated human pathway; names of forms and residue numbers follow that pathway's proteins.

Evidence (PubMed): 12010457

Parent pathway: Selective autophagy

Steps in order:

Reaction 1: Parkin binds Ub:UBE2N:UBE2V1
Equation: Ub:UBE2N:UBE2V1 + PRKN => Ub:UBE2N:UBE2V1:PRKN
Compartment: cytosol
Where:
  Ub:UBE2N:UBE2V1 = complex of ubiquitin, UBE2N:UBE2V1
  ubiquitin = any of Ubiquitin (Uba52), Ubiquitin (Ubb 1), Ubiquitin (Pps27a) (Rps27a), Rps27a(77-152), Ubiquitin (Ubc 1), Ubiquitin (Ubc 2), Ubiquitin (Ubc 3), Ubiquitin related 1 (Ubc r1), Ubiquitin (Ubc 4), Ubiquitin (Ubc 5), Ubiquitin (Ubc 6), Ubiquitin (Ubc 7), Ubiquitin (Ubc 8)
  UBE2N:UBE2V1 = complex of UBE2N, UBE2V1
  Ub:UBE2N:UBE2V1:PRKN = complex of Ub:UBE2N:UBE2V1, PRKN
Evidence (PubMed): 17846173
Leads to: step 2

Reaction 2: Misfolded proteins bind PRKN:UBE2N:UBE2V1:Ub
Equation: Ub:UBE2N:UBE2V1:PRKN + Misfolded Proteins => Misfolded proteins:PRKN:UBE2N:UBE2V1:Ub
Compartment: cytosol
Where:
  Misfolded Proteins = any of Misfolded cilia proteins, Misfolded PARK7
  Misfolded cilia proteins = any of Misfolded ARL13B (Arl13b), Misfolded Cetn1, Ift B (Ift88), PCNT
  Misfolded PARK7: with L-leucine 166 mutated
  Misfolded proteins:PRKN:UBE2N:UBE2V1:Ub = complex of Ub:UBE2N:UBE2V1:PRKN, Misfolded Proteins
Evidence (PubMed): 17846173
Leads to: step 3

Reaction 3: Parkin transfers Ub to misfolded proteins
Equation: Misfolded proteins:PRKN:UBE2N:UBE2V1:Ub => Ub:Misfolded proteins:PRKN:UBE2N:UBE2V1
Compartment: cytosol
Where:
  Ub:Misfolded proteins:PRKN:UBE2N:UBE2V1 = complex of UBE2N:UBE2V1:PRKN, Ub-Misfolded Proteins
  UBE2N:UBE2V1:PRKN = complex of PRKN, UBE2N:UBE2V1
  Ub-Misfolded Proteins = any of Ub-Misfolded cilia proteins, Ub-misfolded nascent CFTR, Ub-Misfolded PARK7
  Ub-Misfolded cilia proteins = any of Ub-Misfolded ARL13B (Arl13b), Ub-Misfolded CETN1 (Cetn1), Ub-Misfolded IFT88, Ub-Misfolded PCNT
  Ub-Misfolded ARL13B (Arl13b): with ubiquitinylated lysine
  Ub-Misfolded CETN1 (Cetn1): with ubiquitinylated lysine
  Ub-Misfolded IFT88: with ubiquitinylated lysine
  Ub-Misfolded PCNT: with ubiquitinylated lysine
  Ub-misfolded nascent CFTR = complex of misfolded CFTR (Cftr), ubiquitin
  Ub-Misfolded PARK7: with ubiquitinylated lysine, L-leucine 166 mutated
Evidence (PubMed): 17846173
Leads to: step 4

Reaction 4: Ub:misfolded proteins polymerize to PolyUb:misfolded proteins
Equation: Ub:Misfolded proteins:PRKN:UBE2N:UBE2V1 => PolyUb:Misfolded proteins:PRKN:UBE2N:UBE2V1
Compartment: cytosol
Where:
  PolyUb:Misfolded proteins:PRKN:UBE2N:UBE2V1 = complex of UBE2N:UBE2V1:PRKN, PolyUb-Misfolded Proteins
  PolyUb-Misfolded Proteins = any of PolyUb-Misfolded cilia proteins, Ub-misfolded nascent CFTR, PolyUb-Misfolded PARK7
  PolyUb-Misfolded cilia proteins = any of PolyUb-Misfolded ARL13B (Arl13b), PolyUb-Misfolded CETN1 (Cetn1), PolyUb-Misfolded IFT88, PolyUb-Misfolded PCNT
  PolyUb-Misfolded ARL13B (Arl13b): with ubiquitinylated lysine
  PolyUb-Misfolded CETN1 (Cetn1): with ubiquitinylated lysine
  PolyUb-Misfolded IFT88: with ubiquitinylated lysine
  PolyUb-Misfolded PCNT: with ubiquitinylated lysine
  PolyUb-Misfolded PARK7: with ubiquitinylated lysine, L-leucine 166 mutated
Evidence (PubMed): 17846173
Leads to: step 5

Reaction 5: PolyUb:misfolded proteins dissociate from PRKN:UBE2N:UBE2V1
Equation: PolyUb:Misfolded proteins:PRKN:UBE2N:UBE2V1 => UBE2N:UBE2V1:PRKN + PolyUb-Misfolded Proteins
Compartment: cytosol
Evidence (PubMed): 17846173

Reaction 6: PolyUb-Misfolded proteins bind vimentin to form aggresome
Equation: Poly-vimentin + PolyUb-Misfolded Proteins:HDAC6:Microtubule:Dynein complex => Poly-vimentin:PolyUb-Misfolded Proteins:HDAC6:Microtubule:Dynein complex
Compartment: microtubule organizing center
Where:
  PolyUb-Misfolded Proteins:HDAC6:Microtubule:Dynein complex = complex of PolyUb-Misfolded Proteins:HDAC6:Dynein complex, Microtubule
  PolyUb-Misfolded Proteins:HDAC6:Dynein complex = complex of PolyUb-Misfolded Proteins:HDAC6, Dynein complex
  PolyUb-Misfolded Proteins:HDAC6 = complex of PolyUb-Misfolded Proteins, HDAC6
  Dynein complex = complex of DHC dimer, 2 DLCs, 2 DICs, 2 DLIs
  DHC dimer = complex of 2 Dync1h1
  DLCs = any of DYNLL1, DYNLL2
  DICs = any of Dync1i1, Dync1i2
  DLIs = any of Dync1li2, Dync1li1
  Microtubule = complex of 13 Microtubule protofilament
  Poly-vimentin:PolyUb-Misfolded Proteins:HDAC6:Microtubule:Dynein complex = complex of Poly-vimentin, PolyUb-Misfolded Proteins:HDAC6:Microtubule:Dynein complex
Evidence (PubMed): 9864362
Leads to: step 7

Reaction 7: Aggresome dissociates from dynein and microtubule
Equation: Poly-vimentin:PolyUb-Misfolded Proteins:HDAC6:Microtubule:Dynein complex [microtubule organizing center] => Poly-vimentin:PolyUb-Misfolded Proteins:HDAC6 [cytosol] + Microtubule [cytosol] + Dynein complex [cytosol]
Where:
  Poly-vimentin:PolyUb-Misfolded Proteins:HDAC6 = complex of Poly-vimentin, PolyUb-Misfolded Proteins:HDAC6
Evidence (PubMed): 10491388
Leads to: step 8

Reaction 8: PolyUb-Misfolded Proteins:HDAC6 bind dynein motor
Equation: PolyUb-Misfolded Proteins:HDAC6 + Dynein complex => PolyUb-Misfolded Proteins:HDAC6:Dynein complex
Compartment: cytosol
Evidence (PubMed): 14675537

Members (21): Arl13b, Cetn1, Cftr, Dync1h1, Dync1i1, Dync1i2, Dync1li1, Dync1li2, Dynll1, Dynll2, Hdac6, Ift88, Park7, Pcnt, Prkn, Rps27a, Uba52, Ubb, Ubc, Ube2n, Ube2v1